RUVBL1: predicted functional interactions
Reactome functional interaction network. Organism: Homo sapiens.

- RUVBL1 has a predicted functional interaction (classifier score) with ACTC1 (0.92), ACTG1 (0.90), ACTL6B (0.92), ACTR2 (0.89), ACTR6 (0.89), ANLN (0.88), ASF1B (0.89), ATM (0.89), ATR (0.93), CAND1 (0.88), CCT3 (0.90), CCT6A (0.90), CCT7 (0.88), CCT8 (0.90), CDC5L (0.88), CDK9 (0.93), CFDP1 (0.89), CHD4 (0.94), CHD8 (0.88), CSNK2A1 (0.91), CSNK2A2 (0.90), DDX42 (0.92), DNAAF10 (0.88), ECT2 (0.88), EED (0.91), EPC2 (0.93), EWSR1 (0.88), FANCD2 (0.91), FBL (0.93), GATAD2A (0.91), H2AX (0.90), H2AZ1 (0.94), H2AZ2 (0.89), H2BC1 (0.92), H3-3A (0.89), HCFC1 (0.89), HDAC1 (0.88), HDAC2 (0.93), HIRA (0.91), HLTF (0.92), HSPA1A (0.93), HSPA4 (0.88), HUWE1 (0.93), KARS1 (0.91), KIF23 (0.92), KPNA1 (0.93), MACROH2A1 (0.93), MLH1 (0.93), MTA2 (0.95), NCAPG (0.90), NME1 (0.95), NOP58 (0.90), NPHP1 (0.91), NUMA1 (0.88), PCBP2 (0.88), PCBP3 (0.88), PFDN2 (0.89), PHB1 (0.94), PIH1D1 (0.89), POLD1 (0.89), POLR2E (0.95), PPP1CA (0.91), PPP1CC (0.88), PRC1 (0.89), PRKDC (0.89), PRPF19 (0.90), PRPF31 (0.91), PSMC6 (0.89), PSMD14 (0.89), PSMD2 (0.88), RAN (0.91), RBBP5 (0.88), RCOR1 (0.88), RFC4 (0.89), RFC5 (0.92), RPA1 (0.93), RPA2 (0.88), RPAP3 (0.89), SHC1 (0.88), SHQ1 (0.91), SKP1 (0.92), SMARCA1 (0.93), SMARCA2 (0.96), SMARCA4 (0.90), SMARCAD1 (0.92), SMARCC1 (0.96), SMARCC2 (0.96), SMARCD3 (0.89), SMC2 (0.94), SMC4 (0.88), SNU13 (0.95), SOD1 (0.94), SOX2 (0.91), SRCAP (0.98), SSRP1 (0.92), SUPT16H (0.89), TAF15 (0.91), TAF4 (0.89), TAF5 (0.89), TAF6 (0.93), TAF9 (0.93), TBP (0.92), TCP1 (0.91), TELO2 (0.92), TP53 (0.91), TP53BP1 (0.93), TRIM28 (0.91), TTI1 (0.94), TUBA1A (0.89), TUBA1B (0.95), TUBB (0.90), USP10 (0.92), VCP (0.95), WDR5 (0.94), XRCC6 (0.96), ZNHIT1 (0.89), ZNHIT6 (0.89).